# NF-kappa B signaling pathway - Mus caroli (Ryukyu mouse)
KEGG pathway mcal04064
Organism: Mus caroli (Ryukyu mouse) (Eukaryotes > Animals > Mammals > Rodents)
Genes are placed on KEGG's reference pathway by orthology. The organism may not use every step.
Class: Environmental Information Processing > Signal transduction

Interactions and regulation (reference wiring, genes placed by orthology)
- Zap70 activates Lat by phosphorylation.
- Lat activates Plcg1.
- Prkcq activates Card10/Card11/Card14 by phosphorylation.
- Il1b activates Il1r1.
- Il1r1 activates the complex of Irak1/Irak4 + Myd88 + Traf6.
- The complex of Irak1/Irak4 + Myd88 + Traf6 activates the complex of Tab1/Tab2/Tab3 + Map3k7.
- Syk activates Btk by phosphorylation.
- The complex of Btk + Blnk activates Plcg2.
- Prkcb activates Card10/Card11/Card14 by phosphorylation.
- Tnf activates Tnfrsf1a.
- Tnfrsf1a activates the complex of Traf2/Traf5 + Ripk1 + Tradd.
- The complex of Traf2/Traf5 + Ripk1 + Tradd activates the complex of Tab1/Tab2/Tab3 + Map3k7.
- Eda activates Edar.
- Edar binds Edaradd.
- Edaradd binds Traf6.
- Traf6 activates the complex of Tab1/Tab2/Tab3 + Map3k7.
- Eda activates Eda2r.
- Eda2r binds the complex of Traf3 + Traf6.
- The complex of Traf3 + Traf6 activates the complex of Tab1/Tab2/Tab3 + Map3k7.
- Birc2/110302303 [BIRC2_3] ubiquitinates Ripk1.
- Cyld inhibits Traf6.
- Map3k7 activates Ikbkb by phosphorylation.
- Ikbkb phosphorylates Nfkbia.
- Nfkbia dissociates from the complex of Nfkb1 + Rela.
- The complex of Nfkb1 + Rela induces expression of Birc2/110302303 [BIRC2_3], Xiap, Bcl2l1, Bcl2, Gadd45a/Gadd45b/Gadd45g, Traf1/Traf2, Bcl2a1, Nfkb2, Il1b, Tnf, Tnfaip3, Nfkbia, 110288090 [PTGS2] group (110288090 [PTGS2], 110288092 [PTGS2], 110288093 [PTGS2], 110292340 [PTGS2]), 110305759 [CCL4], 110294442 [CXCL1_2_3]/110294443 [CXCL1_2_3]/110295209 [CXCL1_2_3] and Vcam1.
- Nfkb1 induces expression of Cflar.
- Cd14 activates Tlr4.
- Tlr4 activates the complex of Tirap + Myd88 and the complex of Ticam2 + Ticam1.
- The complex of Ticam2 + Ticam1 activates the complex of Ripk1 + Traf6.
- The complex of Ripk1 + Traf6 activates the complex of Tab1/Tab2/Tab3 + Map3k7.
- The complex of Tirap + Myd88 activates the complex of Irak1/Irak4 + Traf6.
- The complex of Irak1/Irak4 + Traf6 activates the complex of Tab1/Tab2/Tab3 + Map3k7.
- Trim25/110305277 [TRIM25] ubiquitinates Rigi.
- Rigi activates Traf2/Traf6.
- Traf2/Traf6 activates the complex of Tab1/Tab2/Tab3 + Map3k7.
- Ppp1r13l inhibits Rela.
- Cd40lg activates Cd40.
- Cd40 binds Traf6 and the complex of Traf2 + Traf3.
- The complex of Traf2 + Traf3 activates Map3k14.
- Map3k14 activates Chuk by phosphorylation.
- Chuk activates Nfkb2 by phosphorylation.
- Birc2/110302303 [BIRC2_3] ubiquitinates Traf3.
- Csnk2a1/Csnk2a2/Csnk2b phosphorylates Nfkbia.
- Nfkbia dissociates from the complex of Nfkb1 + Rela.
- The complex of Nfkb1 + Rela induces expression of Bcl2l1 and Bcl2a1.
- Nfkbia dissociates from the complex of Nfkb1 + Rela.
- The complex of Nfkb1 + Rela induces expression of Plau and Bcl2l1.
- Tnfsf11 activates Tnfrsf11a.
- Tnfrsf11a binds the complex of Traf6 + Traf2.
- The complex of Traf6 + Traf2 activates Map3k14 and the complex of Tab1/Tab2/Tab3 + Map3k7.
- The complex of Lta + Ltb activates Ltbr.
- Ltbr binds the complex of Traf2 + Traf5 and the complex of Traf2 + Traf3.
- The complex of Traf2 + Traf5 activates Map3k14.
- Map3k14 activates the complex of Tab1/Tab2/Tab3 + Map3k7.
- The complex of Traf2 + Traf3 activates Map3k14.
- Tnfsf14 activates Ltbr.
- Tnfsf13b activates Tnfrsf13c.
- Tnfrsf13c binds the complex of Traf2 + Traf3.
- The complex of Traf2 + Traf3 activates Map3k14 and Btk.
- Btk activates the complex of Ikbkg + Chuk + Ikbkb.
- Eda2r binds the complex of Traf3 + Traf6.
- The complex of Traf3 + Traf6 activates Map3k14.
- The complex of Relb + Nfkb2 induces expression of Cxcl12, Tnfsf13b and Icam1.

Genes
- Plcg1 (110290454): 1-phosphatidylinositol 4,5-bisphosphate phosphodiesterase gamma-1 [K01116; EC 3.1.4.11]
- Plau (110309656): urokinase-type plasminogen activator [K01348; EC 3.4.21.73]
- Bcl2 (110302433): apoptosis regulator Bcl-2 [K02161]
- Bcl2a1 (110288112): hematopoietic Bcl-2-related protein A1 [K02162]
- Nfkb1 (110291231): nuclear factor NF-kappa-B p105 subunit isoform X1 [K02580]
- Ripk1 (110307946): receptor-interacting serine/threonine-protein kinase 1 [K02861; EC 2.7.11.1]
- Csnk2a1 (110290051): casein kinase II subunit alpha [K03097; EC 2.7.11.1]
- Csnk2a2 (110299969): casein kinase II subunit alpha' [K03097; EC 2.7.11.1]
- Csnk2b (110284378): casein kinase II subunit beta isoform X1 [K03115]
- Tnf (110284110): tumor necrosis factor [K03156]
- Ltb (110284196): lymphotoxin beta (TNF superfamily, member 3) [K03157]
- Tnfrsf1a (110296205): tumor necrosis factor receptor superfamily member 1A [K03158]
- Ltbr (110296619): tumor necrosis factor receptor superfamily member 3 [K03159]
- Cd40 (110289392): tumor necrosis factor receptor superfamily member 5 isoform X1 [K03160]
- Cd40lg (110287416): CD40 ligand [K03161]
- Tradd (110300541): tumor necrosis factor receptor type 1-associated DEATH domain protein [K03171]
- Traf1 (110289943): TNF receptor-associated factor 1 [K03172]
- Traf2 (110289986): TNF receptor-associated factor 2 isoform X1 [K03173; EC 2.3.2.27]
- Traf3 (110306954): TNF receptor-associated factor 3 [K03174]
- Traf6 (110290132): TNF receptor-associated factor 6 [K03175; EC 2.3.2.27]
- Il1r1 (110293878): interleukin-1 receptor type 1 isoform X2 [K04386]
- Cd14 (110284977): monocyte differentiation antigen CD14 [K04391]
- Gadd45a (110296344): growth arrest and DNA damage-inducible protein GADD45 alpha [K04402]
- Gadd45b (110303739): growth arrest and DNA damage-inducible protein GADD45 beta [K04402]
- Gadd45g (110308191): growth arrest and DNA damage-inducible protein GADD45 gamma [K04402]
- Tab1 (110310212): TGF-beta-activated kinase 1 and MAP3K7-binding protein 1 [K04403]
- Tab2 (110303600): TGF-beta-activated kinase 1 and MAP3K7-binding protein 2 [K04404]
- Map3k7 (110292293): mitogen-activated protein kinase kinase kinase 7 isoform X1 [K04427; EC 2.7.11.25]
- Map3k14 (110304892): mitogen-activated protein kinase kinase kinase 14 [K04466; EC 2.7.11.25]
- Chuk (110285285): inhibitor of nuclear factor kappa-B kinase subunit alpha isoform X1 [K04467; EC 2.7.11.10]
- Nfkb2 (110285291): nuclear factor NF-kappa-B p100 subunit isoform X1 [K04469]
- Il1b (110290100): interleukin-1 beta [K04519]
- Bcl2l1 (110288823): bcl-2-like protein 1 [K04570]
- Cflar (110293482): CASP8 and FADD-like apoptosis regulator isoform X2 [K04724]
- Xiap (110286671): E3 ubiquitin-protein ligase XIAP isoform X1 [K04725; EC 2.3.2.27]
- Atm (110301441): serine-protein kinase ATM [K04728; EC 2.7.11.1]
- Myd88 (110301084): myeloid differentiation primary response protein MyD88 [K04729]
- Irak1 (110286819): interleukin-1 receptor-associated kinase 1 isoform X1 [K04730; EC 2.7.11.1]
- Irak4 (110310638): interleukin-1 receptor-associated kinase 4 [K04733; EC 2.7.11.1]
- Nfkbia (110306864): NF-kappa-B inhibitor alpha [K04734]
- Rela (110285703): transcription factor p65 [K04735]
- Tnfrsf11a (110303160): tumor necrosis factor receptor superfamily member 11A isoform X1 [K05147]
- Tnfrsf13c (110310955): tumor necrosis factor receptor superfamily member 13C isoform X1 [K05151]
- Edar (110303810): tumor necrosis factor receptor superfamily member EDAR [K05162]
- Eda2r (110286992): tumor necrosis factor receptor superfamily member 27 isoform X2 [K05163]
- Lbp (110284494): lipopolysaccharide-binding protein [K05399]
- Ly96 (110300868): lymphocyte antigen 96 isoform X1 [K05400]
- Tirap (110301823): toll/interleukin-1 receptor domain-containing adapter protein [K05403]
- Ticam2 (110284753): TIR domain-containing adapter molecule 2 [K05409]
- Lta (110284314): lymphotoxin-alpha [K05468]
- Tnfsf11 (110309649): tumor necrosis factor ligand superfamily member 11 isoform X1 [K05473]
- Tnfsf13b (110300558): tumor necrosis factor ligand superfamily member 13B isoform X1 [K05476]
- Tnfsf14 (110284285): tumor necrosis factor ligand superfamily member 14 isoform X1 [K05477]
- Eda (110286502): ectodysplasin-A [K05480]
- 110294442: C-X-C motif chemokine 3 [K05505]
- 110294443: growth-regulated alpha protein [K05505]
- 110295209: C-X-C motif chemokine 2 [K05505]
- Ticam1 (110283813): TIR domain-containing adapter molecule 1 [K05842]
- Syk (110308005): tyrosine-protein kinase SYK [K05855; EC 2.7.10.2]
- Lck (110292164): tyrosine-protein kinase Lck [K05856; EC 2.7.10.2]
- Plcg2 (110300336): 1-phosphatidylinositol 4,5-bisphosphate phosphodiesterase gamma-2 isoform X1 [K05859; EC 3.1.4.11]
- Icam1 (110301325): intercellular adhesion molecule 1 [K06490]
- Vcam1 (110290917): vascular cell adhesion protein 1 [K06527]
- Ikbkb (110300158): inhibitor of nuclear factor kappa-B kinase subunit beta [K07209; EC 2.7.11.10]
- Ikbkg (110287188): NF-kappa-B essential modulator isoform X4 [K07210]
- Zap70 (110297598): tyrosine-protein kinase ZAP-70 [K07360; EC 2.7.10.2]
- Lat (110298793): linker for activation of T-cells family member 1 [K07362]
- Card11 (110295008): caspase recruitment domain-containing protein 11 [K07367]
- Bcl10 (110290876): B-cell CLL/lymphoma 10 [K07368]
- Malt1 (110284719): mucosa-associated lymphoid tissue lymphoma translocation protein 1 isoform X1 [K07369; EC 3.4.22.-]
- Btk (110286488): tyrosine-protein kinase BTK [K07370; EC 2.7.10.2]
- Blnk (110285783): B-cell linker protein [K07371]
- Cyld (110299742): ubiquitin carboxyl-terminal hydrolase CYLD isoform X2 [K08601; EC 3.4.19.12]
- Relb (110297403): transcription factor RelB [K09253]
- Traf5 (110296886): TNF receptor-associated factor 5 [K09849]
- Cxcl12 (110296032): stromal cell-derived factor 1 isoform X2 [K10031]
- Pidd1 (110298439): leucine-rich repeats and death domain-containing protein [K10130]
- Tlr4 (110293229): toll-like receptor 4 [K10160]
- Ube2i (110312460): SUMO-conjugating enzyme UBC9 [K10577]
- 110305277: tripartite motif-containing protein 16-like [K10652; EC 2.3.2.27]
- Trim25 (110305541): E3 ubiquitin/ISG15 ligase TRIM25 [K10652; EC 2.3.2.27]
- Tnfaip3 (110303143): tumor necrosis factor alpha-induced protein 3 isoform X1 [K11859; EC 3.4.19.12]
- 110288090: prostaglandin-endoperoxide synthase 2 [K11987; EC 1.14.99.1]
- 110288092: prostaglandin-endoperoxide synthase 2 [K11987; EC 1.14.99.1]
- 110288093: prostaglandin-endoperoxide synthase 2 [K11987; EC 1.14.99.1]
- 110292340: prostaglandin-endoperoxide synthase 2 [K11987; EC 1.14.99.1]
- Rigi (110292323): probable ATP-dependent RNA helicase DDX58 [K12646; EC 5.6.2.6]
- Tab3 (110286971): TGF-beta-activated kinase 1 and MAP3K7-binding protein 3 isoform X2 [K12793]
- 110305759: C-C motif chemokine 4 [K12964]
- Birc2 (110301861): baculoviral IAP repeat-containing protein 2 [K16060]
- 110302303: baculoviral IAP repeat-containing protein 3 [K16060]
- Pias4 (110303783): E3 SUMO-protein ligase PIAS4 [K16065; EC 2.3.2.27]
- Erc1 (110295761): ELKS/Rab6-interacting/CAST family member 1 [K16072]
- Prkcq (110288992): protein kinase C theta type [K18052; EC 2.7.11.13]
- Prkcb (110297826): protein kinase C beta type isoform X1 [K19662; EC 2.7.11.13]
- Card10 (110310619): caspase recruitment domain-containing protein 10 [K20912]
- Card14 (110304793): caspase recruitment domain-containing protein 14 [K20913]
- Edaradd (110308380): ectodysplasin-A receptor-associated adapter protein [K23324]
- Parp1 (110285057): poly [ADP-ribose] polymerase 1 [K24070; EC 2.4.2.30]
- Ppp1r13l (110298499): RelA-associated inhibitor [K27356]
